1-deoxy-D-xylulose 5-phosphate biosynthesis in Gulosibacter macacae

Class: Metabolic intermediate biosynthesis. Proteins placed by automatic annotation (unreviewed entries).

Sub-pathway: 1-deoxy-D-xylulose 5-phosphate from D-glyceraldehyde 3-phosphate and pyruvate
Step 1 of 1: 1-deoxy-D-xylulose-5-phosphate synthase (EC 2.2.1.7). Genes: dxs (EG850_01490, A0A3P3W334)
  D-glyceraldehyde 3-phosphate + pyruvate + H(+) = 1-deoxy-D-xylulose 5-phosphate + CO2 [RHEA:12605]
